Organism: Woeseia oceani XK5, genome GCF_001677435.1 (Gammaproteobacteria); 3 of 24 orthologous groups of one pathway present.

- CysG, Uroporphyrinogen-III C-methyltransferase (COG0007; EC 2.1.1.107): BA177_RS13540 (WP_068617068.1, 479 aa)
  uroporphyrinogen III + 2 S-adenosyl-L-methionine = precorrin-2 + 2 S-adenosyl-L-homocysteine + H(+)
- CobT2, Cobalamin biosynthesis cobaltochelatase CobT subunit (COG4547; EC 6.6.1.2): BA177_RS15155 (WP_068617570.1, 599 aa)
  hydrogenobyrinate a,c-diamide + Co(2+) + ATP + H2O = cob(II)yrinate a,c diamide + ADP + phosphate + 5 H(+)
- PduO, Cob(II)alamin adenosyltransferase (COG2096; EC 2.5.1.17): BA177_RS03300 (WP_068612808.1, 182 aa)
  (1) 2 cob(II)alamin + reduced [electron-transfer flavoprotein] + 2 ATP = 2 adenosylcob(III)alamin + 2 triphosphate + oxidized [electron-transfer flavoprotein] + 3 H(+). (2) 2 cob(II)yrinate a,c diamide + reduced [electron-transfer flavoprotein] + 2 ATP = 2 adenosylcob(III)yrinate a,c-diamide + 2 triphosphate + oxidized [electron-transfer flavoprotein] + 3 H(+)
Not found in this genome: CobF (COG2243), CobJ (COG1010), CobM (COG2875), CobK (COG2099), CobL (COG2241), CobL (COG2242), CobH (COG2082), CobB (COG1797), CobN (COG1429), BtuR (COG2109), CobQ (COG1492), CbiB (COG1270), CobY (COG2266), CobU (COG2087), CobS (COG0368), CbiK (COG4822), SirB (COG2138), CbiG (COG2073), CbiD (COG1903), CobT (COG2038), CbiZ (COG1865)

Pathway or system: Cobalamine/B12 biosynthesis.
